Nitrogen metabolism in Muribacter muris Ackerman80 443D
Subsystem of EMBL GEMs Muribacter muris Ackerman80 443D, a genome-scale metabolic model of Muribacter muris Ackerman80 443D. It holds 8 reactions and 11 genes.
The model file names no subsystems; reactions are grouped by the subsystem or pathway that their identifiers have in BiGG, VMH, KEGG or MetaCyc, so a group may be only a fragment of its pathway.

1. Carboxylic acid dissociation (H2CO3D)
   CO2 + H2O <-> Carbonic acid  (cytosol)
   Genes: WP_047976221.1

2. Nitrate reductase (Ubiquinol-8) (NO3R1bpp)
   Ubiquinol-8 [cytosol] + Nitrate [periplasm] -> Ubiquinone-8 [cytosol] + H2O [periplasm] + Nitrite [periplasm]
   Genes: (WP_047977280.1 and WP_047977283.1 and WP_047977284.1) or (WP_047977280.1 and WP_047977281.1 and WP_047977282.1 and WP_047977283.1 and WP_047977284.1)

3. Nitrite Reductase (Ubiquinole-8, periplasm) (NTRIR3pp)
   3 Ubiquinol-8 [cytosol] + 2 H+ [periplasm] + Nitrite [periplasm] -> 3 Ubiquinone-8 [cytosol] + 2 H2O [periplasm] + Ammonium [periplasm]
   Genes: WP_047976951.1 and WP_047976952.1 and WP_047976953.1 and WP_084724259.1

4. Nitrite Reductase (Menaquinole-8, periplasm) (NTRIR4pp)
   3 Menaquinol 8 [cytosol] + 2 H+ [periplasm] + Nitrite [periplasm] -> 3 Menaquinone 8 [cytosol] + 2 H2O [periplasm] + Ammonium [periplasm]
   Genes: WP_047976951.1 and WP_047976952.1 and WP_047976953.1 and WP_084724259.1

5. Nitrate reductase (Menaquinol-8) (periplasm) (NO3R2bpp), EC 1.7.99.4
   Menaquinol 8 [cytosol] + Nitrate [periplasm] -> Menaquinone 8 [cytosol] + H2O [periplasm] + Nitrite [periplasm]
   Genes: WP_047977280.1 and WP_047977283.1 and WP_047977284.1

6. Nitric oxide dioxygenase (NODOx), EC 1.14.12.17
   Nicotinamide adenine dinucleotide - reduced + 2 Nitric oxide + 2 O2 -> H+ + Nicotinamide adenine dinucleotide + 2 Nitrate  (cytosol)
   Genes: WP_047977208.1

7. Nitric oxide dioxygenase (NODOy), EC 1.14.12.17
   Nicotinamide adenine dinucleotide phosphate - reduced + 2 Nitric oxide + 2 O2 -> H+ + Nicotinamide adenine dinucleotide phosphate + 2 Nitrate  (cytosol)
   Genes: WP_047977208.1

8. Tyramine:oxygen oxidoreductase(deaminating)(flavin-containing) (periplasm) (TYROXDApp), EC 1.4.99.4
   H2O + O2 + Tyramine -> 4-Hydroxyphenylacetaldehyde + Hydrogen peroxide + Ammonium  (periplasm)

Genes: WP_047976221.1, WP_047977280.1, WP_047977283.1, WP_047977284.1, WP_047977281.1, WP_047977282.1, WP_047977208.1, WP_047976951.1, WP_047976952.1, WP_047976953.1, WP_084724259.1